A KEGG organism pathway
Organism: Diprion similis (Eukaryotes > Animals > Insects > Hymenoptera)
Derived from the reference map by orthology, which does not show that the pathway is active here.

## Reaction sequence 1
1. L-Glutamate => 4-Aminobutanoate. L-Glutamate <=> 4-Aminobutanoate + CO2 (R00261, EC 4.1.1.15). Catalysed by glutamate decarboxylase: Gad1 (124409330).
2. 4-Aminobutanoate <=> Succinate semialdehyde. 4-Aminobutanoate + 2-Oxoglutarate <=> Succinate semialdehyde + L-Glutamate (R01648, EC 2.6.1.19). Catalysed by 4-aminobutyrate aminotransferase / (S)-3-amino-2-methylpropionate transaminase: 124410426.
3. Succinate semialdehyde => Succinate. Succinate semialdehyde + NAD+ + H2O <=> Succinate + NADH + H+ (R00713, EC 1.2.1.24). Catalysed by succinate-semialdehyde dehydrogenase: Ssadh (124407347).

## Further reactions
* L-Glutamate <=> Ammonia + 2-Oxoglutarate. L-Glutamate + NAD+ + H2O <=> 2-Oxoglutarate + Ammonia + NADH + H+ (R00243, EC 1.4.1.3). Catalysed by glutamate dehydrogenase (NAD(P)+): Gdh (124408273).
* L-Glutamine + 2-Oxoglutarate => L-Glutamate. 2 L-Glutamate + NAD+ <=> L-Glutamine + 2-Oxoglutarate + NADH + H+ (R00093, EC 1.4.1.14). Catalysed by glutamate synthase (NADH): 124416509.
* L-Glutamate <=> Ammonia + 2-Oxoglutarate. L-Glutamate + NADP+ + H2O <=> 2-Oxoglutarate + Ammonia + NADPH + H+ (R00248, EC 1.4.1.3). Catalysed by glutamate dehydrogenase (NAD(P)+): Gdh.
* L-Glutamate => L-Glutamine. ATP + L-Glutamate + Ammonia <=> ADP + Orthophosphate + L-Glutamine (R00253, EC 6.3.1.2). Catalysed by glutamine synthetase: Gs2 (124414134).
* L-Glutamine => Ammonia + L-Glutamate. L-Glutamine + H2O <=> L-Glutamate + Ammonia (R00256, EC 3.5.1.2, 6.3.5.5). Catalysed by glutaminase: GLS (124405119); carbamoyl-phosphate synthase / aspartate carbamoyltransferase / dihydroorotase: rudimentary (124405839).
* L-Glutamine => Carbamoyl phosphate. 2 ATP + L-Glutamine + HCO3- + H2O <=> 2 ADP + Orthophosphate + L-Glutamate + Carbamoyl phosphate (R00575, EC 6.3.5.5). Catalysed by carbamoyl-phosphate synthase / aspartate carbamoyltransferase / dihydroorotase: rudimentary.
* 2-Oxoglutaramate => 2-Oxoglutarate. 2-Oxoglutaramate + H2O <=> 2-Oxoglutarate + Ammonia (R00269, EC 3.5.1.3). Catalysed by omega-amidase: 124408501, 124408503.
* L-Glutamine => D-Glucosamine 6-phosphate. L-Glutamine + D-Fructose 6-phosphate <=> L-Glutamate + D-Glucosamine 6-phosphate (R00768, EC 2.6.1.16). Catalysed by glutamine---fructose-6-phosphate transaminase (isomerizing): 124416283.
* L-Glutamine => 5-Phosphoribosylamine. 5-Phosphoribosylamine + Diphosphate + L-Glutamate <=> L-Glutamine + 5-Phospho-alpha-D-ribose 1-diphosphate + H2O (R01072, EC 2.4.2.14). Catalysed by amidophosphoribosyltransferase: 124407663.
* (S)-1-Pyrroline-5-carboxylate <=> L-Glutamate. (S)-1-Pyrroline-5-carboxylate + NAD+ + 2 H2O <=> L-Glutamate + NADH + H+ (R00707, EC 1.2.1.88). Catalysed by 1-pyrroline-5-carboxylate dehydrogenase: P5CDh1 (124408633).
* (S)-1-Pyrroline-5-carboxylate <=> L-Glutamate. (S)-1-Pyrroline-5-carboxylate + NADP+ + 2 H2O <=> L-Glutamate + NADPH + H+ (R00708, EC 1.2.1.88). Catalysed by 1-pyrroline-5-carboxylate dehydrogenase: P5CDh1.
* L-Alanine <=> Pyruvate. L-Alanine + 2-Oxoglutarate <=> Pyruvate + L-Glutamate (R00258, EC 2.6.1.2). Catalysed by alanine transaminase: 124406663.
* L-Alanine => Pyruvate. L-Alanine + Glyoxylate <=> Pyruvate + Glycine (R00369, EC 2.6.1.44). Catalysed by alanine-glyoxylate transaminase / (R)-3-amino-2-methylpropionate-pyruvate transaminase: 124405667; alanine-glyoxylate transaminase / serine-glyoxylate transaminase / serine-pyruvate transaminase: Agxt (124410381).
* 2-Oxosuccinamate => Oxaloacetate. 2-Oxosuccinamate + H2O <=> Oxaloacetate + Ammonia (R00348, EC 3.5.1.3). Catalysed by omega-amidase: 124408501, 124408503.
* L-Aspartate <=> Oxaloacetate. L-Aspartate + 2-Oxoglutarate <=> Oxaloacetate + L-Glutamate (R00355, EC 2.6.1.1). Catalysed by aspartate aminotransferase, cytoplasmic: Got1 (124409662); aspartate aminotransferase, mitochondrial: Got2 (124404857), 124411227, 124411228.
* D-Aspartate => Oxaloacetate. D-Aspartate + H2O + Oxygen <=> Oxaloacetate + Ammonia + Hydrogen peroxide (R00359, EC 1.4.3.1). Catalysed by D-aspartate oxidase: Daao1 (124409223).
* L-Asparagine => L-Aspartate. L-Asparagine + H2O <=> L-Aspartate + Ammonia (R00485, EC 3.5.1.1). Catalysed by L-asparaginase / beta-aspartyl-peptidase: 124411967.
* L-Aspartate <=> L-Asparagine. ATP + L-Aspartate + L-Glutamine + H2O <=> AMP + Diphosphate + L-Asparagine + L-Glutamate (R00578, EC 6.3.5.4). Catalysed by asparagine synthase (glutamine-hydrolysing): AsnS (124409826).
* L-Aspartate => N6-(1,2-Dicarboxyethyl)-AMP. GTP + IMP + L-Aspartate <=> GDP + Orthophosphate + N6-(1,2-Dicarboxyethyl)-AMP (R01135, EC 6.3.4.4). Catalysed by adenylosuccinate synthase: Adss (124408300).
* N6-(1,2-Dicarboxyethyl)-AMP => Fumarate. N6-(1,2-Dicarboxyethyl)-AMP <=> Fumarate + AMP (R01083, EC 4.3.2.2). Catalysed by adenylosuccinate lyase: Adsl (124405808).
* L-Aspartate => N-Carbamoyl-L-aspartate. Carbamoyl phosphate + L-Aspartate <=> Orthophosphate + N-Carbamoyl-L-aspartate (R01397, EC 2.1.3.2). Catalysed by carbamoyl-phosphate synthase / aspartate carbamoyltransferase / dihydroorotase: rudimentary.

## Compounds on the reference map, across all species
Ammonia; Pyruvate; L-Glutamate; 2-Oxoglutarate; Oxaloacetate; L-Alanine; Succinate; L-Aspartate; L-Glutamine; Fumarate; L-Asparagine; Citrate; Carbamoyl phosphate; Succinate semialdehyde; 4-Aminobutanoate; D-Glucosamine 6-phosphate; D-Aspartate; N-Carbamoyl-L-aspartate; 2-Oxoglutaramate; N-Acetyl-L-aspartate; 2-Oxosuccinamate; 5-Phosphoribosylamine; N-(L-Arginino)succinate; N6-(1,2-Dicarboxyethyl)-AMP; (S)-1-Pyrroline-5-carboxylate; N-Acetylaspartylglutamate; beta-Citryl-L-glutamate; N-Acetylaspartylglutamylglutamate

The pathway described above: Alanine, aspartate and glutamate metabolism - Diprion similis
KEGG pathway dsm00250
Class: Metabolism > Amino acid metabolism

## Modules complete in this genome
* GABA (gamma-Aminobutyrate) shunt (M00027)

## Related pathways
* Glycolysis / Gluconeogenesis; Citrate cycle (TCA cycle); Arginine biosynthesis; Purine metabolism; Pyrimidine metabolism; Glycine, serine and threonine metabolism; Arginine and proline metabolism; Histidine metabolism; beta-Alanine metabolism; D-Amino acid metabolism; Glutathione metabolism; Amino sugar and nucleotide sugar metabolism; Pyruvate metabolism; Glyoxylate and dicarboxylate metabolism; Butanoate metabolism; Nicotinate and nicotinamide metabolism; Pantothenate and CoA biosynthesis; Porphyrin metabolism; Nitrogen metabolism
